One carbon pool by folate in Citrobacter telavivensis
Subsystem of 2653933.3 (emmamglass/ProbioticsAndWomensHealth), a genome-scale metabolic model of Citrobacter telavivensis. It holds 14 reactions and 18 genes.
The model file names no subsystems; reactions are grouped by the subsystem or pathway that their identifiers have in BiGG, VMH, KEGG or MetaCyc, so a group may be only a fragment of its pathway.
The model names genes by KEGG entries, such as tmr:Tmar_0918. These are probably homologs, not this organism's own genes.

1. 10-Formyltetrahydrofolate:L-methionyl-tRNA N-formyltransferase, EC 2.1.2.9
   10-Formyltetrahydrofolate + L-Methionyl-tRNA ⇌ N-Formylmethionyl-tRNA + H+ + Tetrahydrofolate  (cytosol)
   Genes: tmr:Tmar_0918 or para:BTO02_28405 or cama:F384_18050 or srb:P148_SR1C001G0826

2. N2-Formyl-N1-(5-phospho-D-ribosyl)glycinamide formyltransferase, EC 2.1.2.2
   N-Formyl-GAR + 2 H+ + Tetrahydrofolate ⇌ H2O + 5-10-Methenyltetrahydrofolate + GAR  (cytosol)
   Genes: cfar:CI104_18475 or cfar:CI104_15305

3. Methenyltetrahydrofolate Cyclohydrolase, EC 3.5.4.9
   H+ + 10-Formyltetrahydrofolate ⇌ H2O + 5-10-Methenyltetrahydrofolate  (cytosol)
   Genes: cfar:CI104_07030

4. Methylenetetrahydrofolate Dehydrogenase (Nadp+), EC 1.5.1.5
   NADPH + 5-10-Methenyltetrahydrofolate ⇌ NADP + 5-10-Methylenetetrahydrofolate  (cytosol)
   Genes: cfar:CI104_07030

5. 5-Methyltetrahydrofolate:Nad+ Oxidoreductase, EC 1.5.1.20
   NADH + H+ + 5-10-Methylenetetrahydrofolate ⇌ 5-Methyltetrahydrofolate + NAD  (cytosol)
   Genes: cama:F384_21675 or bbar:RHAL1_02630

6. 5,10-methylenetetrahydrofolate reductase (FADH)-(NADP), EC 1.5.1.20
   NADPH + H+ + 5-10-Methylenetetrahydrofolate ⇌ NADP + 5-Methyltetrahydrofolate  (cytosol)
   Genes: cama:F384_21675 or bbar:RHAL1_02630

7. 5,6,7,8-Tetrahydrofolate:Nadp+ Oxidoreductase, EC 1.5.1.3
   Folate + 2 NADPH + 2 H+ ⇌ 2 NADP + Tetrahydrofolate  (cytosol)
   Genes: cama:F384_00260 or this:HZT40_08735

8. 5,6,7,8-tetrahydrofolate:NADP+ oxidoreductase, EC 1.5.1.3
   NADP + Tetrahydrofolate ⇌ NADPH + H+ + Dihydrofolate  (cytosol)
   Genes: cama:F384_00260 or cama:F384_06665 or this:HZT40_08735

9. Dihydrofolate:NAD+ oxidoreductase, EC 1.5.1.3
   NAD + Dihydrofolate ⇌ NADH + H+ + Folate  (cytosol)
   Genes: cama:F384_00260 or this:HZT40_08735

10. 5,6,7,8-Tetrahydrofolate:NAD+ oxidoreductase, EC 1.5.1.3
   2 NAD + Tetrahydrofolate ⇌ 2 NADH + 2 H+ + Folate  (cytosol)
   Genes: cama:F384_00260 or this:HZT40_08735

11. Dihydrofolate:NADP+ oxidoreductase, EC 1.5.1.3
   NADP + Dihydrofolate ⇌ NADPH + H+ + Folate  (cytosol)
   Genes: cama:F384_00260 or this:HZT40_08735

12. 5,6,7,8-Tetrahydrofolate:NAD+ oxidoreductase, EC 1.5.1.3
   NADH + H+ + Dihydrofolate ⇌ NAD + Tetrahydrofolate  (cytosol)
   Genes: cama:F384_00260 or cama:F384_06665 or this:HZT40_08735

13. RXN-6321, EC 2.1.2.10
   5-Formyltetrahydrofolate + H+ → 5-10-Methenyltetrahydrofolate + H2O  (cytosol)
   Genes: nio:NITINOP_1918 or cama:F384_16005 or kpn:KPN_03341

14. 5-Formyltetrahydrofolate Cyclo-Ligase, EC 6.3.3.2
   ATP + 5-Formyltetrahydrofolate → ADP + Phosphate + 5-10-Methenyltetrahydrofolate  (cytosol)
   Genes: cama:F384_16035 or thef:E1B22_06155 or lpil:LIP_0154